L-threonine biosynthesis in Photobacterium lipolyticum

Class: Amino-acid biosynthesis. Proteins placed by automatic annotation (unreviewed entries).

Sub-pathway: L-threonine from L-aspartate
Step 1 of 5: aspartate kinase (EC 2.7.2.4). Genes: C9I89_12090 (A0A2T3MX31), C9I89_13205 (A0A2T3MXP5)
  L-aspartate + ATP = 4-phospho-L-aspartate + ADP [RHEA:23776]
Step 1 of 5: aspartate kinase (EC 2.7.2.4); homoserine dehydrogenase (EC 1.1.1.3). Genes: C9I89_14745 (A0A2T3MW79), metL (C9I89_11265, A0A2T3MYU9)
  L-aspartate + ATP = 4-phospho-L-aspartate + ADP [RHEA:23776]
  L-homoserine + NAD(+) = L-aspartate 4-semialdehyde + NADH + H(+) [RHEA:15757]
  L-homoserine + NADP(+) = L-aspartate 4-semialdehyde + NADPH + H(+) [RHEA:15761]
Step 2 of 5: aspartate-semialdehyde dehydrogenase (EC 1.2.1.11). Genes: asd (C9I89_16985, A0A2T3MUN5), asd (C9I89_15935, A0A2T3MV79)
  L-aspartate 4-semialdehyde + phosphate + NADP(+) = 4-phospho-L-aspartate + NADPH + H(+) [RHEA:24284]
Step 4 of 5: homoserine kinase (EC 2.7.1.39). Genes: thrB (C9I89_14740, A0A2T3MWB7)
  L-homoserine + ATP = O-phospho-L-homoserine + ADP + H(+) [RHEA:13985]
Step 5 of 5: threonine synthase (EC 4.2.3.1). Genes: C9I89_14735 (A0A2T3MWB6)
  O-phospho-L-homoserine + H2O = L-threonine + phosphate [RHEA:10840]
